UMP biosynthesis via salvage pathway in Compostimonas suwonensis

Class: Pyrimidine metabolism. Proteins placed by automatic annotation (unreviewed entries).

Sub-pathway: UMP from uracil
Step 1 of 1: uracil phosphoribosyltransferase (EC 2.4.2.9). Genes: upp (CLV54_0069, A0A2M9C3D3)
  UMP + diphosphate = 5-phospho-alpha-D-ribose 1-diphosphate + uracil [RHEA:13017]
